A KEGG organism pathway
Organism: Pseudomonas cannabina pv. alisalensis (Prokaryotes > Bacteria > other Gammaproteobacteria > Pseudomonas)
The steps and any description are KEGG's general ones. This genome's genes are matched to them by orthology.

[Reactions]
epsilon-Caprolactone => 6-Hydroxyhexanoic acid. epsilon-Caprolactone + H2O <=> 6-Hydroxyhexanoic acid (R03751, EC 3.1.1.17). Catalysed by gluconolactonase: JGS08_19055.
5-Carboxy-2-pentenoyl-CoA => (3S)-3-Hydroxyadipyl-CoA. 5-Carboxy-2-pentenoyl-CoA + H2O <=> (3S)-3-Hydroxyadipyl-CoA (R06942, EC 4.2.1.17). Catalysed by enoyl-CoA hydratase: JGS08_11875; 3-hydroxyacyl-CoA dehydrogenase / enoyl-CoA hydratase / 3-hydroxybutyryl-CoA epimerase / enoyl-CoA isomerase: fadB (JGS08_10450).
(3S)-3-Hydroxyadipyl-CoA => 3-Oxoadipyl-CoA. (3S)-3-Hydroxyadipyl-CoA + NAD+ <=> 3-Oxoadipyl-CoA + NADH + H+ (R06941, EC 1.1.1.35). Catalysed by 3-hydroxyacyl-CoA dehydrogenase / enoyl-CoA hydratase / 3-hydroxybutyryl-CoA epimerase / enoyl-CoA isomerase: fadB.
Cyclohexyl isocyanide => N-Cyclohexylformamide. N-Cyclohexylformamide <=> Cyclohexyl isocyanide + H2O (R05771, EC 4.2.1.103). Catalysed by cyclohexyl-isocyanide hydratase: JGS08_13025.

[Compounds on the reference map, across all species]
Cyclohexanone; Cyclohexylamine; Cyclohexanol; 2-Hydroxycyclohexan-1-one; N-(6-Aminohexanoyl)-6-aminohexanoate; epsilon-Caprolactone; 3-Oxoadipyl-CoA; 6-Aminohexanoate; Cyclohexylsulfamate; 6-Hydroxyhexan-6-olide; trans-1,2-Cyclohexanediol; 1,8-Diazacyclotetradecane-2,9-dione; Adipate semialdehyde; 6-Hydroxyhexanoic acid; Adipate; Cyclohexane-1,2-dione; epsilon-Caprolactam; Cyclohexane; N-Cyclohexylformamide; Cyclohexyl isocyanide; cis-1,2-Cyclohexanediol; Adipyl-CoA; 5-Carboxy-2-pentenoyl-CoA; (3S)-3-Hydroxyadipyl-CoA; [N-(6-Aminohexanoyl)]n; 6-Aminohexanoate cyclic oligomer

This pathway is Caprolactam degradation - Pseudomonas cannabina pv. alisalensis.
KEGG pathway pcab00930
Class: Metabolism > Xenobiotics biodegradation and metabolism

[Related pathways]
Benzoate degradation
